(4Z,7Z,10Z,13Z,16Z)-docosa-4,7,10,13,16-pentaenoate biosynthesis II (4-desaturase) in Ectocarpus fasciculatus
Subsystem of 16bestgem Ectocarpus fasciculatus MALE, a genome-scale metabolic model of Ectocarpus fasciculatus. It holds 3 reactions and 7 genes.

1. RXN-16112
   (7Z,10Z,13Z,16Z)-3-oxodocosatetraenoyl-CoA + NADPH + H+ → (3R,7Z,10Z,13Z,16Z)-3-hydroxydocosatetraenoyl-CoA + NADP+  (cytosol)
   Genes: (E_fasciculatus_M_contig131_2858_1) or (E_fasciculatus_M_contig3_9810_1)

2. RXN-16113
   (3R,7Z,10Z,13Z,16Z)-3-hydroxydocosatetraenoyl-CoA → (2E,7Z,10Z,13Z,16Z)-docosapentaenoyl-CoA + H2O  (cytosol)
   Genes: (E_fasciculatus_M_contig42_12891_1) or (E_fasciculatus_M_contig81_17863_1 and E_fasciculatus_M_contig81_17865_1)

3. RXN-16114
   (2E,7Z,10Z,13Z,16Z)-docosapentaenoyl-CoA + NADPH + H+ → adrenoyl-CoA + NADP+  (cytosol)
   Genes: (E_fasciculatus_M_contig1_402_1) or (E_fasciculatus_M_contig6_15274_1)

Genes: E_fasciculatus_M_contig131_2858_1, E_fasciculatus_M_contig3_9810_1, E_fasciculatus_M_contig42_12891_1, E_fasciculatus_M_contig81_17863_1, E_fasciculatus_M_contig81_17865_1, E_fasciculatus_M_contig1_402_1, E_fasciculatus_M_contig6_15274_1